A KEGG organism pathway
Organism: Aeromonas veronii B565 (Prokaryotes > Bacteria > other Gammaproteobacteria > Aeromonas)
Genes are placed on KEGG's reference pathway by orthology. The organism may not use every step.

[Genes]
* B565_3606: Msh-like protein [K03555]
* B565_3315: DNA mismatch repair protein mutL [K03572]
* B565_3485: DNA mismatch repair endonuclease MutH [K03573]
* B565_0080: DNA helicase II [K03657; EC 5.6.2.4]
* B565_2087: Exodeoxyribonuclease I [K01141; EC 3.1.11.1]
* B565_2241: Exodeoxyribonuclease 7 large subunit [K03601; EC 3.1.11.6]
* B565_3202: Exodeoxyribonuclease VII, small subunit [K03602; EC 3.1.11.6]
* B565_0912: Single-stranded-DNA-specific exonuclease RecJ [K07462; EC 3.1.-.-]
* B565_0425: Single-stranded DNA-binding protein [K03111]
* B565_3040: DNA polymerase III, alpha subunit [K02337; EC 2.7.7.7]
* B565_0002: DNA polymerase III, beta subunit [K02338; EC 2.7.7.7]
* B565_1719: DNA polymerase III, subunits gamma and tau [K02343; EC 2.7.7.7]
* B565_0901: DNA polymerase III, delta subunit [K02340; EC 2.7.7.7]
* B565_1992: DNA polymerase III, delta' subunit [K02341; EC 2.7.7.7]
* B565_1321: DNA polymerase III, epsilon subunit [K02342; EC 2.7.7.7]
* B565_2210: DNA polymerase III, epsilon subunit [K02342; EC 2.7.7.7]
* B565_0260: DNA polymerase III, chi subunit [K02339; EC 2.7.7.7]
* B565_3423: hypothetical protein [K02344; EC 2.7.7.7]
* B565_2978: NAD-dependent DNA ligase LigA [K01972; EC 6.5.1.2]
* B565_0972: DNA adenine methyltransferase [K06223; EC 2.1.1.72]

This pathway is Mismatch repair - Aeromonas veronii B565.
KEGG pathway avr03430
Class: Genetic Information Processing > Replication and repair
